MapMan bin: Protein biosynthesis > ribosome biogenesis > large ribosomal subunit (LSU) > LSU proteome > component RPL18a
Species: Davidia involucrata
Database: MapMan bin assignment (PLAZA 5.0)
Identifier: 17.1.2.1.19
Parent bin: Protein biosynthesis > ribosome biogenesis > large ribosomal subunit (LSU) > LSU proteome

Genes assigned to this bin (2):
- Dinv32269
- Dinv30728
